# Sulfur metabolism - Halapricum desulfuricans
KEGG pathway hds00920
Organism: Halapricum desulfuricans (Prokaryotes > Archaea > Methanobacteriota > Halapricum)
Projected from a reference pathway through KEGG orthologs, so not all of it need apply to this organism.
Class: Metabolism > Energy metabolism

Sulfur is an essential element for life and the metabolism of organic sulfur compounds plays an important role in the global sulfur cycle. Sulfur occurs in various oxidation states ranging from +6 in sulfate to -2 in sulfide (H2S). Sulfate reduction can occur in both an energy consuming assimilatory pathway and an energy producing dissimilatory pathway. The assimilatory pathway, which is found in a wide range of organisms, produces reduced sulfur compounds for the biosynthesis of S-containing amino acids and does not lead to direct excretion of sulfide. In the dissimilatory pathway, which is restricted to obligatory anaerobic bacterial and archaeal lineages, sulfate (or sulfur) is the terminal electron acceptor of the respiratory chain producing large quantities of inorganic sulfide. Both pathways start from the activation of sulfate by reaction with ATP to form adenylyl sulfate (APS). In the assimilatory pathway APS is converted to 3'-phosphoadenylyl sulfate (PAPS) and then reduced to sulfite, and sulfite is further reduced to sulfide by the assimilatory sulfite reductase. In the dissimilatory pathway APS is directly reduced to sulfite, and sulfite is further reduced to sulfide by the dissimilatory sulfite reductase. The capacity for oxidation of sulfur is quite widespread among bacteria and archaea, comprising phototrophs and chemolithoautotrophs. The SOX (sulfur-oxidation) system is a well-known sulfur oxidation pathway and is found in both photosynthetic and non-photosynthetic sulfur-oxidizing bacteria. Green sulfur bacteria and purple sulfur bacteria carry out anoxygenic photosynthesis with reduced sulfur compounds such as sulfide and elemental sulfur, as well as thiosulfate (in some species with the SOX system), as the electron donor for photoautotrophic growth. In some chemolithoautotrophic sulfur oxidizers (such as Thiobacillus denitrificans), it has been suggested that dissimilatory sulfur reduction enzymes operate in the reverse direction, forming a sulfur oxidation pathway from sulfite to APS and then to sulfate.

Cysteine biosynthesis, serine => cysteine (module M00021, complete in this genome):
(1) L-Serine => O-Acetyl-L-serine. L-Serine + Acetyl-CoA <=> O-Acetyl-L-serine + CoA (R00586, EC 2.3.1.30). Catalysed by serine O-acetyltransferase: cysE (HSR122_2248), cysE2 (HSR122_3018).
(2) O-Acetyl-L-serine + Hydrogen sulfide => L-Cysteine. O-Acetyl-L-serine + Hydrogen sulfide <=> L-Cysteine + Acetate (R00897, EC 2.5.1.47). Catalysed by cysteine synthase: cysK (HSR122_1036), cysK2 (HSR122_2376).

Further reactions:
  3'-Phosphoadenylyl sulfate => Sulfite. Thioredoxin + 3'-Phosphoadenylyl sulfate <=> Thioredoxin disulfide + Sulfite + Adenosine 3',5'-bisphosphate (R02021, EC 1.8.4.8). Catalysed by phosphoadenosine phosphosulfate reductase: cysH (HSR122_2110).
  Hydrogen sulfide => Polysulfide. n Hydrogen sulfide + n Quinone <=> Polysulfide + n Hydroquinone (R10152, EC 1.8.5.4). Catalysed by sulfide:quinone oxidoreductase: hcaD (HSR122_0070), hcaD5 (HSR122_2364).
  Dimethyl sulfoxide => Dimethyl sulfide. Dimethyl sulfide + Menaquinone + H2O <=> Dimethyl sulfoxide + Menaquinol (R09501, EC 1.8.5.3). Catalysed by dimethyl sulfoxide reductase iron-sulfur subunit: hybA6 (HSR122_2547); dimethyl sulfoxide reductase membrane subunit: HSR122_2548; anaerobic dimethyl sulfoxide reductase subunit A: bisC3 (HSR122_2546).
  Thiosulfate => Sulfite. Thiosulfate + Cyanide ion <=> Sulfite + Thiocyanate (R01931, EC 2.8.1.1). Catalysed by thiosulfate/3-mercaptopyruvate sulfurtransferase: sseA (HSR122_1392).
  Thiosulfate <=> Hydrogen sulfide + Sulfite. Thiosulfate + Menaquinol <=> Sulfite + Hydrogen sulfide + Menaquinone (R10149, EC 1.8.5.5). Catalysed by thiosulfate reductase / polysulfide reductase chain A: bisC (HSR122_1817), bisC2 (HSR122_2527), bisC4 (HSR122_2992).
  Sulfur => Hydrogen sulfide. Hydrogen sulfide + NAD+ <=> Sulfur + NADH + H+ (R10419, EC 1.8.1.18). Catalysed by CoA-dependent NAD(P)H sulfur oxidoreductase: HSR122_1992.
  Sulfur => Hydrogen sulfide. Hydrogen sulfide + NADP+ <=> Sulfur + NADPH + H+ (R10438, EC 1.8.1.18). Catalysed by CoA-dependent NAD(P)H sulfur oxidoreductase: HSR122_1992.
  L-Homoserine => O-Succinyl-L-homoserine. Succinyl-CoA + L-Homoserine <=> CoA + O-Succinyl-L-homoserine (R01777, EC 2.3.1.46). Catalysed by homoserine O-acetyltransferase/O-succinyltransferase: met2 (HSR122_2252).

Other genes on the map:
  tauA2 (HSR122_0897): ABC-type nitrate/sulfonate/bicarbonate transportsystem, periplasmic component [K15553]
  tauA3 (HSR122_1552): ABC-type nitrate/sulfonate/bicarbonate transportsystem, periplasmic component [K15553]
  tauC3 (HSR122_0898): ABC-type nitrate/sulfonate/bicarbonate transportsystem, permease component [K15554]
  tauC4 (HSR122_1550): ABC-type nitrate/sulfonate/bicarbonate transportsystem, permease component [K15554]
  tauB (HSR122_0128): ABC-type nitrate/sulfonate/bicarbonate transportsystem, ATPase component [K15555; EC 7.6.2.14]
  tauB2 (HSR122_0899): ABC-type nitrate/sulfonate/bicarbonate transportsystem, ATPase component [K15555; EC 7.6.2.14]
  tauB3 (HSR122_1549): ABC-type nitrate/sulfonate/bicarbonate transportsystem, ATPase component [K15555; EC 7.6.2.14]

Modules complete in this genome:
  Cysteine biosynthesis, serine => cysteine (M00021)
  Sulfur reduction, sulfur => sulfide (M00986)
